Organism: Camelina sativa
Source: PlantRegMap
Method: promoter motif matches that lie in conserved elements or pass the FunTFBS conservation filter

Targets with a functional binding site (FunTFBS) (61):
Csa00441s220, Csa00441s230, Csa00555s050, Csa01g015520, Csa01g015530, Csa02g005920, Csa02g011470, Csa02g071530, Csa02g075850, Csa03g002950, Csa03g012050, Csa03g029520, Csa04g041700, Csa04g063380, Csa04g064990, Csa05g003290, Csa05g006350, Csa05g009930, Csa06g028570, Csa06g046940, Csa06g047660, Csa07g050870, Csa08g009510, Csa09g067430, Csa09g077550,
Csa10g029910, Csa11g083470, Csa11g104030, Csa12g004400, Csa13g023120, Csa14g004390, Csa14g005240, Csa14g009770, Csa14g010150, Csa14g024890, Csa14g037630, Csa14g042470, Csa14g044320, Csa15g005310, Csa15g006990, Csa15g009570, Csa15g022950, Csa15g043100, Csa16g031050, Csa16g032240, Csa17g051880, Csa17g094840, Csa18g009090, Csa18g022720, Csa18g030560,
Csa18g031260, Csa18g036650, Csa18g036660, Csa18g040630, Csa19g006240, Csa19g006250, Csa19g006580, Csa19g018570, Csa19g018580, Csa20g025470, Csa20g026580

Regulon: Csa14g042150 targets
